Ligand: SEMA7A
Organism: Gallus gallus

Receptors in cell-cell communication lists:
1. ITGA1 (Integrin alpha-1 (Fragment)): listed by ConnectomeDB2025; inferred from the human pair; PMID 17377534
2. ITGB1 (Integrin beta-1): listed by ConnectomeDB2025; inferred from the human pair; PMID 17377534
3. PLXNC1: listed by ConnectomeDB2025; inferred from the human pair; PMID 10520995